UMP biosynthesis via salvage pathway in Clostridium isatidis

Class: Pyrimidine metabolism. Proteins placed by automatic annotation (unreviewed entries).

Sub-pathway: UMP from uracil
Step 1 of 1: uracil phosphoribosyltransferase (EC 2.4.2.9). Genes: upp (BEN51_11410, A0A343JEV6)
  UMP + diphosphate = 5-phospho-alpha-D-ribose 1-diphosphate + uracil [RHEA:13017]

Sub-pathway: UMP from uridine
Step 1 of 1: uridine/cytidine kinase (EC 2.7.1.48). Genes: udk (BEN51_05790, A0A343JBU3)
  cytidine + ATP = CMP + ADP + H(+) [RHEA:24674]
  uridine + ATP = UMP + ADP + H(+) [RHEA:16825]
